A KEGG organism pathway
Organism: Allomuricauda ruestringensis (Prokaryotes > Bacteria > Bacteroidota > Flagellimonas)
Projected from a reference pathway through KEGG orthologs, so not all of it need apply to this organism.

Reaction sequence 1
1) L-Aspartate => 4-Phospho-L-aspartate. ATP + L-Aspartate <=> ADP + 4-Phospho-L-aspartate (R00480, EC 2.7.2.4). Catalysed by aspartate kinase: Murru_1653; bifunctional aspartokinase / homoserine dehydrogenase 1: Murru_1954, Murru_2447.
2) 4-Phospho-L-aspartate => L-Aspartate 4-semialdehyde. L-Aspartate 4-semialdehyde + Orthophosphate + NADP+ <=> 4-Phospho-L-aspartate + NADPH + H+ (R02291, EC 1.2.1.11). Catalysed by aspartate-semialdehyde dehydrogenase: Murru_1251.
3) L-Aspartate 4-semialdehyde => (2S,4S)-4-Hydroxy-2,3,4,5-tetrahydrodipicolinate. L-Aspartate 4-semialdehyde + Pyruvate <=> (2S,4S)-4-Hydroxy-2,3,4,5-tetrahydrodipicolinate + H2O (R10147, EC 4.3.3.7). Catalysed by 4-hydroxy-tetrahydrodipicolinate synthase: Murru_3464.
4) (2S,4S)-4-Hydroxy-2,3,4,5-tetrahydrodipicolinate => 2,3,4,5-Tetrahydrodipicolinate. 2,3,4,5-Tetrahydrodipicolinate + NAD+ + H2O <=> (2S,4S)-4-Hydroxy-2,3,4,5-tetrahydrodipicolinate + NADH + H+ (R04198, EC 1.17.1.8). Catalysed by 4-hydroxy-tetrahydrodipicolinate reductase: Murru_0253. Alternatively: 2,3,4,5-Tetrahydrodipicolinate + NADP+ + H2O <=> (2S,4S)-4-Hydroxy-2,3,4,5-tetrahydrodipicolinate + NADPH + H+ (R04199, EC 1.17.1.8). Catalysed by 4-hydroxy-tetrahydrodipicolinate reductase: Murru_0253.
5) 2,3,4,5-Tetrahydrodipicolinate <=> LL-2,6-Diaminoheptanedioate. LL-2,6-Diaminoheptanedioate + 2-Oxoglutarate <=> 2,3,4,5-Tetrahydrodipicolinate + L-Glutamate + H2O (R07613, EC 2.6.1.83). Catalysed by LL-diaminopimelate aminotransferase: Murru_1975.
6) LL-2,6-Diaminoheptanedioate <=> meso-2,6-Diaminoheptanedioate (R02735, EC 5.1.1.7). Catalysed by diaminopimelate epimerase: Murru_0007.
7) meso-2,6-Diaminoheptanedioate => L-Lysine. meso-2,6-Diaminoheptanedioate <=> L-Lysine + CO2 (R00451, EC 4.1.1.20). Catalysed by diaminopimelate decarboxylase: Murru_0355.

Reaction sequence 2 (genes listed for only part of it)
1) L-Aspartate => 4-Phospho-L-aspartate. Reaction R00480 (Murru_1653, Murru_1954, Murru_2447), as in step 1 of reaction sequence 1.
2) 4-Phospho-L-aspartate => L-Aspartate 4-semialdehyde. Reaction R02291 (Murru_1251), as in step 2 of reaction sequence 1.
3) L-Aspartate 4-semialdehyde => (2S,4S)-4-Hydroxy-2,3,4,5-tetrahydrodipicolinate. Reaction R10147 (Murru_3464), as in step 3 of reaction sequence 1.
4) (2S,4S)-4-Hydroxy-2,3,4,5-tetrahydrodipicolinate => 2,3,4,5-Tetrahydrodipicolinate. Reaction R04198 (Murru_0253), as in step 4 of reaction sequence 1. Alternatively: Reaction R04199 (Murru_0253), as in step 4 of reaction sequence 1.
5) 2,3,4,5-Tetrahydrodipicolinate => N-Succinyl-2-L-amino-6-oxoheptanedioate. Succinyl-CoA + 2,3,4,5-Tetrahydrodipicolinate + H2O <=> CoA + N-Succinyl-2-L-amino-6-oxoheptanedioate (R04365, EC 2.3.1.117). Catalysed by 2,3,4,5-tetrahydropyridine-2,6-dicarboxylate N-succinyltransferase: Murru_0335.
6) N-Succinyl-2-L-amino-6-oxoheptanedioate <=> N-Succinyl-LL-2,6-diaminoheptanedioate. N-Succinyl-LL-2,6-diaminoheptanedioate + 2-Oxoglutarate <=> N-Succinyl-2-L-amino-6-oxoheptanedioate + L-Glutamate (R04475, EC 2.6.1.17). Catalysed by acetylornithine/N-succinyldiaminopimelate aminotransferase: Murru_0283, Murru_0929.
7) N-Succinyl-LL-2,6-diaminoheptanedioate => LL-2,6-Diaminoheptanedioate. Reaction R02734. No gene is listed for this step.
8) LL-2,6-Diaminoheptanedioate <=> meso-2,6-Diaminoheptanedioate. Reaction R02735 (Murru_0007), as in step 6 of reaction sequence 1.
9) meso-2,6-Diaminoheptanedioate => L-Lysine. Reaction R00451 (Murru_0355), as in step 7 of reaction sequence 1.

Further reactions
  meso-2,6-Diaminoheptanedioate => UDP-N-acetylmuramoyl-L-alanyl-gamma-D-glutamyl-meso-2,6-diaminopimelate. ATP + UDP-N-acetylmuramoyl-L-alanyl-D-glutamate + meso-2,6-Diaminoheptanedioate <=> ADP + Orthophosphate + UDP-N-acetylmuramoyl-L-alanyl-gamma-D-glutamyl-meso-2,6-diaminopimelate (R02788, EC 6.3.2.13). Catalysed by UDP-N-acetylmuramoyl-L-alanyl-D-glutamate--2,6-diaminopimelate ligase: Murru_2011.
  UDP-N-acetylmuramoyl-L-alanyl-gamma-D-glutamyl-meso-2,6-diaminopimelate => UDP-N-acetylmuramoyl-L-alanyl-D-glutamyl-6-carboxy-L-lysyl-D-alanyl-D-alanine. ATP + UDP-N-acetylmuramoyl-L-alanyl-gamma-D-glutamyl-meso-2,6-diaminopimelate + D-Alanyl-D-alanine <=> ADP + Orthophosphate + UDP-N-acetylmuramoyl-L-alanyl-D-glutamyl-6-carboxy-L-lysyl-D-alanyl-D-alanine (R04617, EC 6.3.2.10). Catalysed by UDP-N-acetylmuramoyl-tripeptide--D-alanyl-D-alanine ligase: Murru_0738.
  L-Homoserine <=> L-Aspartate 4-semialdehyde. L-Homoserine + NAD+ <=> L-Aspartate 4-semialdehyde + NADH + H+ (R01773, EC 1.1.1.3). Catalysed by bifunctional aspartokinase / homoserine dehydrogenase 1: Murru_1954, Murru_2447.
  L-Homoserine <=> L-Aspartate 4-semialdehyde. L-Homoserine + NADP+ <=> L-Aspartate 4-semialdehyde + NADPH + H+ (R01775, EC 1.1.1.3). Catalysed by bifunctional aspartokinase / homoserine dehydrogenase 1: Murru_1954, Murru_2447.

This pathway is Lysine biosynthesis - Allomuricauda ruestringensis.
KEGG pathway mrs00300
Class: Metabolism > Amino acid metabolism

Modules complete in this genome
  Lysine biosynthesis, DAP aminotransferase pathway, aspartate => lysine (M00527)
